Pathway: Vancomycin resistance - Paenarthrobacter ureafaciens
KEGG pathway pue01502
Organism: Paenarthrobacter ureafaciens (Prokaryotes > Bacteria > Actinomycetota > Paenarthrobacter)
Genes are placed on KEGG's reference pathway by orthology. The organism may not use every step.
Class: Human Diseases > Drug resistance: antimicrobial

Vancomycin (VCM) is a glycopeptide antibiotic agent that inhibits the synthesis of peptidolgycan in the production of bacterial cell walls. It is active in most Gram-positive bacteria and acts by binding to the D-Ala-D-Ala C-terminus of pentapeptide, thus blocking the addition of subunits to the peptidoglycan backbone. The resistance to VCM was first described among enterococci in the late 1980s in Europe. Subsequently, vancomycin-resistant enteococci (VRE) have been observed in many countries. The genes encoding resistance are carried on plasmids that can tranfer themselves from cell to cell and on tranponsons that can jump from plamids to the chromosome. Up to now, at least six resistance operon types are characterized, namely VanA, VanB, VanC, VanD, VanE and VanG. The VanA and VanB operons are detected on plasmids or in the chromosome, whereas the rest are found in the chromosome. In addition, Streptomyces, which is non-pathogenic, non-glycopeptide-producing actinomycete, also shows high-level resistance to VCM. In Streptomyces, novel genes (vanK and vanJ) are characterized with no counterparts found in the resistance clusters of pathogenic bacteria. The expression of vancomycin resistance pathway is induced by the VanS-VanR two component system, and D-Ala-D-Lac or D-Ala-D-Ser dipsipeptides are formed in place of D-Ala-D-Ala dipeptide. Thus, VCM cannot bind to pentadepsipeptide[D-Lac] or pentadepsipeptide[D-Ser]. The D-Ala-D-Lac variation shows high levels of resistance to VCM, especially in VanA type, wheras the D-Ala-D-Ser variation shows low levels of resistance. The modified pepidoglycan can interact with cross-linking enzymes (PBPs), thus cell wall is successfully formed.

[Genes]
FV140_13710: D-alanine--D-alanine ligase [K01921; EC 6.3.2.4]
alr (FV140_06145): alanine racemase [K01775; EC 5.1.1.1]
alr (FV140_15770): alanine racemase [K01775; EC 5.1.1.1]
FV140_08435: UDP-N-acetylmuramoyl-tripeptide--D-alanyl-D-alanine ligase [K01929; EC 6.3.2.10]
FV140_08440: phospho-N-acetylmuramoyl-pentapeptide-transferase [K01000; EC 2.7.8.13]
murG (FV140_08455): undecaprenyldiphospho-muramoylpentapeptide beta-N-acetylglucosaminyltransferase [K02563; EC 2.4.1.227]
FV140_15845: M15 family metallopeptidase [K07260; EC 3.4.17.14]
FV140_19210: M15 family metallopeptidase [K07260; EC 3.4.17.14]
